Organism: Micromonospora taraxaci. Proteins placed by automatic annotation (unreviewed entries).

Sub-pathway: 7,8-diaminononanoate from 8-amino-7-oxononanoate (SAM route)
Step 1 of 1: adenosylmethionine--8-amino-7-oxononanoate transaminase (EC 2.6.1.62). Genes: bioA (FHU34_114525, A0A561W5M6)
  (8S)-8-amino-7-oxononanoate + S-adenosyl-L-methionine = S-adenosyl-4-methylsulfanyl-2-oxobutanoate + (7R,8S)-7,8-diammoniononanoate [RHEA:16861]

Sub-pathway: biotin from 7,8-diaminononanoate
Step 1 of 2: dethiobiotin synthase (EC 6.3.3.3). Genes: bioD (FHU34_115205, A0A561W7H2)
  (7R,8S)-7,8-diammoniononanoate + CO2 + ATP = (4R,5S)-dethiobiotin + ADP + phosphate + 3 H(+) [RHEA:15805]
Step 2 of 2: biotin synthase (EC 2.8.1.6). Genes: bioB (FHU34_115207, A0A561W7K0)
  (4R,5S)-dethiobiotin + (sulfur carrier)-SH + 2 reduced [2Fe-2S]-[ferredoxin] + 2 S-adenosyl-L-methionine = (sulfur carrier)-H + biotin + 2 5'-deoxyadenosine + 2 L-methionine + 2 oxidized [2Fe-2S]-[ferredoxin] [RHEA:22060]

Pathway: biotin biosynthesis (cofactor biosynthesis) in Micromonospora taraxaci.
